Pathway: Proteasome - Leptospirillum ferriphilum ML-04
KEGG pathway lfi03050
Organism: Leptospirillum ferriphilum ML-04 (Prokaryotes > Bacteria > Nitrospirota > Leptospirillum)
Projected from a reference pathway through KEGG orthologs, so not all of it need apply to this organism.
Class: Genetic Information Processing > Folding, sorting and degradation

Genes:
* spoVK (LFML04_1976): ATPase of the AAA+ class [K13527]
* LFML04_0390: putative ATPase of the AAA class [K13527]
* pre1 (LFML04_1972): putative 20S proteasome alpha-subunit [K03432; EC 3.4.25.1]
* LFML04_0394: putative 20S proteasome alpha-subunit [K03432; EC 3.4.25.1]
* LFML04_1973: putative 20S proteasome beta-subunit [K03433; EC 3.4.25.1]
* LFML04_0393: putative 20S proteasome beta-subunit [K03433; EC 3.4.25.1]
